L-threonine biosynthesis in Corynebacterium riegelii

Class: Amino-acid biosynthesis. Proteins placed by automatic annotation (unreviewed entries).

Sub-pathway: L-threonine from L-aspartate
Step 1 of 5: aspartate kinase (EC 2.7.2.4). Genes: AK829_09195 (A0A0K1REV8)
  L-aspartate + ATP = 4-phospho-L-aspartate + ADP [RHEA:23776]
Step 2 of 5: aspartate-semialdehyde dehydrogenase (EC 1.2.1.11). Genes: asd (AK829_09190, A0A0K1RCZ9)
  L-aspartate 4-semialdehyde + phosphate + NADP(+) = 4-phospho-L-aspartate + NADPH + H(+) [RHEA:24284]
Step 3 of 5: homoserine dehydrogenase (EC 1.1.1.3). Genes: AK829_04685 (A0A0K1RAY6)
  L-homoserine + NAD(+) = L-aspartate 4-semialdehyde + NADH + H(+) [RHEA:15757]
  L-homoserine + NADP(+) = L-aspartate 4-semialdehyde + NADPH + H(+) [RHEA:15761]
Step 4 of 5: homoserine kinase (EC 2.7.1.39). Genes: thrB (AK829_04680, A0A0K1RAZ8)
  L-homoserine + ATP = O-phospho-L-homoserine + ADP + H(+) [RHEA:13985]
